Pathway: Lysine degradation - Enterocloster clostridioformis
KEGG pathway eclf00310
Organism: Enterocloster clostridioformis (Prokaryotes > Bacteria > Clostridia > Enterocloster)
The steps and any description are KEGG's general ones. This genome's genes are matched to them by orthology.
Only part of this genome's gene assignments is listed here.
Class: Metabolism > Amino acid metabolism

## Reactions
Acetoacetyl-CoA => Acetyl-CoA. 2 Acetyl-CoA <=> CoA + Acetoacetyl-CoA (R00238, EC 2.3.1.9). Catalysed by acetyl-CoA C-acetyltransferase: QMP25_28560.
Enzyme N6-(dihydrolipoyl)lysine => Enzyme N6-(lipoyl)lysine. Enzyme N6-(dihydrolipoyl)lysine + NAD+ <=> Enzyme N6-(lipoyl)lysine + NADH + H+ (R07618, EC 1.8.1.4). Catalysed by dihydrolipoyl dehydrogenase: lpdA (QMP25_31090), lpdA (QMP25_34625).
4-Trimethylammoniobutanal => 4-Trimethylammoniobutanoate. 4-Trimethylammoniobutanal + NAD+ + H2O <=> 4-Trimethylammoniobutanoate + NADH + H+ (R03283, EC 1.2.1.3). Catalysed by aldehyde dehydrogenase (NAD+): QMP25_18300.
